Organism: Cucumis melo
Source: MuskmelonCyc enzyme list, placed on PMN pathways by enzyme name (computationally predicted pathway/genome database)

Reactions in order:
1. geranylgeranyl diphosphate + H2O => (E,E)-geranyllinalool + diphosphate (EC 4.2.3.144)
   no enzyme is linked to this step in the database
2. H+ + (E,E)-geranyllinalool + NADPH + dioxygen => 4,8,12-trimethyl-1,3,7,11-tridecatetraene + but-1-en-3-one + NADP+ + 2 H2O (EC 1.14.14.58)
   enzyme: TMTT synthase, encoded by MELO3C034150.2

Genes (1): MELO3C034150.2

Pathway name: (E,E)-4,8,12-trimethyltrideca-1,3,7,11-tetraene biosynthesis

Identifier: PWY-6668
Synonyms: TMTT biosynthesis
Pathway class: Terpenoid Biosynthesis
Evidence in the reference record: experimental
References: PMID 16786318, 18398052, 10952311

Summary (from the reference record of this pathway):
General Background 4,8,12-trimethyl-1,3,7,11-tridecatetraene (TMTT) is a volatile homoterpene implicated in attracting pollinators or defending against heribivores in many plant species including Phaseolus lunatus (lima bean), Arabidopsis thaliana col, and Solanum lycopersicum (tomato) [PMID 18842097, 21088219, 10952311, 16786318, 11710601]. In some cases, this volatile compound can participate in tritrophic interactions. For example, in Arabidopsis thaliana col leaf damage by the specialist herbivore pest Pieris rapae can lead to TMTT production which then attracts the parasitoid wasp Cotesia rubecula to feed on P. rapae larvae and to reduce herbivore-induced damage [PMID 11710601]. About This Pathway The GGPP isoprenoid precursor to this pathway is first acted on by a terpene synthase to form (E,E)-geranyllinalool. TMTT is synthesized next through the activity of a cytochrome p450 monooxygenase, but, the exact mechanism of enzyme action is still being investigated. For instance, it is possible that CYP82G1, a p450 enzyme from Arabidopsis, may promote the direct transformation of (E,E)-geranyllinalool to TMTT with the concomittant release of but-1-en-3-one as depicted in this pathway diagram. However, this reaction is labeled a "hypothetical" because the formation of but-1-en-3-one has not been detected in yeast overexpressing CYP82G1. It is also possible that a two-step conversion may occur that includes the formation of intermediate C-18 compound (E,E)-farnesylacetone, but this intermediate has also not been observed in yeast studies using CYP82G1 nor did it act as a good substrate for that enzyme [PMID 21088219]. However, (E,E)-farnesylacetone has been detected to exist in numerous plant species such as Commiphora parvifolia and Salvia hierosolymitana [PMID 20335939, 19935471]. Several researchers have examined this (E,E)-geranyllinalool to TMTT chemical conversion in different plants (see refs in [PMID 21088219]), but further work will be required to clarify the exact manner in which the final step of this pathway is executed. Several lines of evidence suggest that multiple layers of regulation contribute to the control of CYP82G1 and the biosynthesis of TMTT. For example, GES and CYP82G1 both have increased transcript levels in response to treatment with a fungal peptide elicitor [PMID 21088219]. Also, interestingly, mutants that lack CYP82G1 fail to make TMTT but do not accumulate its precursor (E,E)-geranyllinalool suggesting that some sort of feedback inhibition may control the flux into this pathway [PMID 21088219]. In addition, TMTT production depends, in an unknown way, on the jasmonate-signalling associated F-box protein COI1 [PMID 21088219].
